AMP biosynthesis via de novo pathway in Microbacterium enclense

Class: Purine metabolism. Proteins placed by automatic annotation (unreviewed entries).

Sub-pathway: AMP from IMP
Step 1 of 2: adenylosuccinate synthase (EC 6.3.4.4). Genes: purA (SAMN05216418_0053, A0A1G6R642)
  IMP + L-aspartate + GTP = N(6)-(1,2-dicarboxyethyl)-AMP + GDP + phosphate + 2 H(+) [RHEA:15753]
